Pathway: Ascorbate and aldarate metabolism - Flavobacterium branchiophilum
KEGG pathway fbr00053
Organism: Flavobacterium branchiophilum (Prokaryotes > Bacteria > Bacteroidota > Flavobacterium)
The steps and any description are KEGG's general ones. This genome's genes are matched to them by orthology.
Only part of this genome's gene assignments is listed here.
Class: Metabolism > Carbohydrate metabolism

[Reactions]
- UDP-glucose => UDP-glucuronate. UDP-glucose + H2O + 2 NAD+ <=> UDP-glucuronate + 2 NADH + 2 H+ (R00286, EC 1.1.1.22). Catalysed by UDPglucose 6-dehydrogenase: ugd (FBFL15_0737).
- D-Glucuronolactone <=> D-Glucarate. D-Glucuronolactone + NAD+ + 2 H2O <=> D-Glucarate + NADH + H+ (R02957, EC 1.2.1.3). Catalysed by aldehyde dehydrogenase (NAD+): aldH (FBFL15_1538).
- 2,5-Dioxopentanoate <=> 2-Oxoglutarate. 2,5-Dioxopentanoate + NADP+ + H2O <=> 2-Oxoglutarate + NADPH + H+ (R00264, EC 1.2.1.3). Catalysed by aldehyde dehydrogenase (NAD+): aldH.
